Organism: Mus musculus
Source: Rat Genome Database disease ontology annotations
Evidence codes: ISO sequence orthology

Genes annotated directly (1):
- Tnnt2 (troponin T2, cardiac): ISO from CTD; ISO from OMIM; ISO from ClinVar PMID:10085122

Disease: familial restrictive cardiomyopathy 3
A restrictive cardiomyopathy that has material basis in heterozygous mutation in the TNNT2 gene on chromosome 1q32.1.
Identifier: DOID:0111427
Synonyms: RCM3; restrictive cardiomyopathy 3
Parent terms: is a restrictive cardiomyopathy
